# Tp57577_TGAC_v2_gene1979 targets

Organism: Trifolium pratense
Source: PlantRegMap
Method: promoter motif matches that lie in conserved elements or pass the FunTFBS conservation filter

Targets with a functional binding site (FunTFBS) (108):
Tp57577_TGAC_v2_gene39159 Tp57577_TGAC_v2_gene2713 Tp57577_TGAC_v2_gene6363 Tp57577_TGAC_v2_gene38723 Tp57577_TGAC_v2_gene16166 Tp57577_TGAC_v2_gene35265 Tp57577_TGAC_v2_gene11684 Tp57577_TGAC_v2_gene28851 Tp57577_TGAC_v2_gene19741 Tp57577_TGAC_v2_gene37675 Tp57577_TGAC_v2_gene22383 Tp57577_TGAC_v2_gene6713 Tp57577_TGAC_v2_gene12920 Tp57577_TGAC_v2_gene18283 Tp57577_TGAC_v2_gene23427 Tp57577_TGAC_v2_gene4777 Tp57577_TGAC_v2_gene14332 Tp57577_TGAC_v2_gene3261 Tp57577_TGAC_v2_gene24224 Tp57577_TGAC_v2_gene32090 Tp57577_TGAC_v2_gene27957 Tp57577_TGAC_v2_gene19768 Tp57577_TGAC_v2_gene4860 Tp57577_TGAC_v2_gene1350 Tp57577_TGAC_v2_gene28284
Tp57577_TGAC_v2_gene23137 Tp57577_TGAC_v2_gene24711 Tp57577_TGAC_v2_gene19756 Tp57577_TGAC_v2_gene28202 Tp57577_TGAC_v2_gene26256 Tp57577_TGAC_v2_gene32705 Tp57577_TGAC_v2_gene23748 Tp57577_TGAC_v2_gene5260 Tp57577_TGAC_v2_gene4632 Tp57577_TGAC_v2_gene14370 Tp57577_TGAC_v2_gene21955 Tp57577_TGAC_v2_gene32709 Tp57577_TGAC_v2_gene16307 Tp57577_TGAC_v2_gene23463 Tp57577_TGAC_v2_gene10205 Tp57577_TGAC_v2_gene22417 Tp57577_TGAC_v2_gene7857 Tp57577_TGAC_v2_gene35013 Tp57577_TGAC_v2_gene33297 Tp57577_TGAC_v2_gene1391 Tp57577_TGAC_v2_gene40234 Tp57577_TGAC_v2_gene26900 Tp57577_TGAC_v2_gene3256 Tp57577_TGAC_v2_gene39181 Tp57577_TGAC_v2_gene13404
Tp57577_TGAC_v2_gene12446 Tp57577_TGAC_v2_gene31958 Tp57577_TGAC_v2_gene9679 Tp57577_TGAC_v2_gene8618 Tp57577_TGAC_v2_gene8980 Tp57577_TGAC_v2_gene23744 Tp57577_TGAC_v2_gene1771 Tp57577_TGAC_v2_gene28766 Tp57577_TGAC_v2_gene9224 Tp57577_TGAC_v2_gene16677 Tp57577_TGAC_v2_gene6531 Tp57577_TGAC_v2_gene19136 Tp57577_TGAC_v2_gene23322 Tp57577_TGAC_v2_gene24513 Tp57577_TGAC_v2_gene35915 Tp57577_TGAC_v2_gene34720 Tp57577_TGAC_v2_gene2931 Tp57577_TGAC_v2_gene18566 Tp57577_TGAC_v2_gene17602 Tp57577_TGAC_v2_gene12140 Tp57577_TGAC_v2_gene32703 Tp57577_TGAC_v2_gene28765 Tp57577_TGAC_v2_gene25416 Tp57577_TGAC_v2_gene5655 Tp57577_TGAC_v2_gene3285
Tp57577_TGAC_v2_gene13101 Tp57577_TGAC_v2_gene21068 Tp57577_TGAC_v2_gene24762 Tp57577_TGAC_v2_gene7698 Tp57577_TGAC_v2_gene9809 Tp57577_TGAC_v2_gene22430 Tp57577_TGAC_v2_gene22513 Tp57577_TGAC_v2_gene36793 Tp57577_TGAC_v2_gene19527 Tp57577_TGAC_v2_gene9455 Tp57577_TGAC_v2_gene39179 Tp57577_TGAC_v2_gene24137 Tp57577_TGAC_v2_gene9164 Tp57577_TGAC_v2_gene36842 Tp57577_TGAC_v2_gene22440 Tp57577_TGAC_v2_gene23932 Tp57577_TGAC_v2_gene26069 Tp57577_TGAC_v2_gene30892 Tp57577_TGAC_v2_gene13288 Tp57577_TGAC_v2_gene3370 Tp57577_TGAC_v2_gene9229 Tp57577_TGAC_v2_gene9506 Tp57577_TGAC_v2_gene8103 Tp57577_TGAC_v2_gene33594 Tp57577_TGAC_v2_gene11599
Tp57577_TGAC_v2_gene30141 Tp57577_TGAC_v2_gene25390 Tp57577_TGAC_v2_gene16456 Tp57577_TGAC_v2_gene24133 Tp57577_TGAC_v2_gene5295 Tp57577_TGAC_v2_gene13929 Tp57577_TGAC_v2_gene12940 Tp57577_TGAC_v2_gene23671

Targets with a motif in a conserved element (111):
Tp57577_TGAC_v2_gene11631, Tp57577_TGAC_v2_gene35634, Tp57577_TGAC_v2_gene31685, Tp57577_TGAC_v2_gene4042, Tp57577_TGAC_v2_gene36517, Tp57577_TGAC_v2_gene6273, Tp57577_TGAC_v2_gene5649, Tp57577_TGAC_v2_gene17997, Tp57577_TGAC_v2_gene12062, Tp57577_TGAC_v2_gene33051, Tp57577_TGAC_v2_gene33938, Tp57577_TGAC_v2_gene15288, Tp57577_TGAC_v2_gene38243, Tp57577_TGAC_v2_gene11282, Tp57577_TGAC_v2_gene7957, Tp57577_TGAC_v2_gene37772, Tp57577_TGAC_v2_gene34731, Tp57577_TGAC_v2_gene30208, Tp57577_TGAC_v2_gene28589, Tp57577_TGAC_v2_gene16712, Tp57577_TGAC_v2_gene38220, Tp57577_TGAC_v2_gene39743, Tp57577_TGAC_v2_gene4300, Tp57577_TGAC_v2_gene3527, Tp57577_TGAC_v2_gene23160,
Tp57577_TGAC_v2_gene19848, Tp57577_TGAC_v2_gene36957, Tp57577_TGAC_v2_gene4822, Tp57577_TGAC_v2_gene7813, Tp57577_TGAC_v2_gene28979, Tp57577_TGAC_v2_gene26537, Tp57577_TGAC_v2_gene13807, Tp57577_TGAC_v2_gene16631, Tp57577_TGAC_v2_gene1369, Tp57577_TGAC_v2_gene6229, Tp57577_TGAC_v2_gene37510, Tp57577_TGAC_v2_gene26414, Tp57577_TGAC_v2_gene19361, Tp57577_TGAC_v2_gene10203, Tp57577_TGAC_v2_gene25392, Tp57577_TGAC_v2_gene15369, Tp57577_TGAC_v2_gene13587, Tp57577_TGAC_v2_gene2174, Tp57577_TGAC_v2_gene5347, Tp57577_TGAC_v2_gene11969, Tp57577_TGAC_v2_gene5688, Tp57577_TGAC_v2_gene15989, Tp57577_TGAC_v2_gene22516, Tp57577_TGAC_v2_gene31692, Tp57577_TGAC_v2_gene12738,
Tp57577_TGAC_v2_gene15166, Tp57577_TGAC_v2_gene3720, Tp57577_TGAC_v2_gene26370, Tp57577_TGAC_v2_gene12109, Tp57577_TGAC_v2_gene38132, Tp57577_TGAC_v2_gene22716, Tp57577_TGAC_v2_gene17070, Tp57577_TGAC_v2_gene6231, Tp57577_TGAC_v2_gene24520, Tp57577_TGAC_v2_gene29340, Tp57577_TGAC_v2_gene4470, Tp57577_TGAC_v2_gene38241, Tp57577_TGAC_v2_gene18721, Tp57577_TGAC_v2_gene6203, Tp57577_TGAC_v2_gene12472, Tp57577_TGAC_v2_gene26376, Tp57577_TGAC_v2_gene27506, Tp57577_TGAC_v2_gene22806, Tp57577_TGAC_v2_gene30732, Tp57577_TGAC_v2_gene10039, Tp57577_TGAC_v2_gene18265, Tp57577_TGAC_v2_gene37878, Tp57577_TGAC_v2_gene35019, Tp57577_TGAC_v2_gene37595, Tp57577_TGAC_v2_gene37161,
Tp57577_TGAC_v2_gene13058, Tp57577_TGAC_v2_gene21085, Tp57577_TGAC_v2_gene31283, Tp57577_TGAC_v2_gene8276, Tp57577_TGAC_v2_gene12230, Tp57577_TGAC_v2_gene3448, Tp57577_TGAC_v2_gene28180, Tp57577_TGAC_v2_gene15829, Tp57577_TGAC_v2_gene27945, Tp57577_TGAC_v2_gene31134, Tp57577_TGAC_v2_gene16695, Tp57577_TGAC_v2_gene3343, Tp57577_TGAC_v2_gene39076, Tp57577_TGAC_v2_gene11941, Tp57577_TGAC_v2_gene13013, Tp57577_TGAC_v2_gene13709, Tp57577_TGAC_v2_gene26664, Tp57577_TGAC_v2_gene33694, Tp57577_TGAC_v2_gene6324, Tp57577_TGAC_v2_gene18061, Tp57577_TGAC_v2_gene20292, Tp57577_TGAC_v2_gene11484, Tp57577_TGAC_v2_gene17402, Tp57577_TGAC_v2_gene28290, Tp57577_TGAC_v2_gene37755,
Tp57577_TGAC_v2_gene26448, Tp57577_TGAC_v2_gene25394, Tp57577_TGAC_v2_gene3125, Tp57577_TGAC_v2_gene17996, Tp57577_TGAC_v2_gene31235, Tp57577_TGAC_v2_gene38810, Tp57577_TGAC_v2_gene3807, Tp57577_TGAC_v2_gene26920, Tp57577_TGAC_v2_gene6430, Tp57577_TGAC_v2_gene11363, Tp57577_TGAC_v2_gene12502
